NAD(+) biosynthesis in Flavobacterium aquicola

Class: Cofactor biosynthesis. Proteins placed by automatic annotation (unreviewed entries).

Sub-pathway: iminoaspartate from L-aspartate (oxidase route)
Step 1 of 1: L-aspartate oxidase (EC 1.4.3.16). Genes: C8P67_106204 (A0A3E0EN77)
  L-aspartate + O2 = iminosuccinate + H2O2 [RHEA:25876]

Sub-pathway: quinolinate from L-kynurenine
Step 2 of 3: kynureninase (EC 3.7.1.3). Genes: kynU (C8P67_110160, A0A3E0EF31)
  L-kynurenine + H2O = anthranilate + L-alanine + H(+) [RHEA:16813]
  3-hydroxy-L-kynurenine + H2O = 3-hydroxyanthranilate + L-alanine + H(+) [RHEA:25143]

Sub-pathway: quinolinate from iminoaspartate
Step 1 of 1: quinolinate synthase (EC 2.5.1.72). Genes: nadA (C8P67_106203, A0A3E0EKD6)
  iminosuccinate + dihydroxyacetone phosphate = quinolinate + phosphate + 2 H2O + H(+) [RHEA:25888]

Sub-pathway: nicotinate D-ribonucleotide from quinolinate
Step 1 of 1: nicotinate-nucleotide diphosphorylase (carboxylating) (EC 2.4.2.19). Genes: C8P67_104338 (A0A3E0ENA5)
  nicotinate beta-D-ribonucleotide + CO2 + diphosphate = quinolinate + 5-phospho-alpha-D-ribose 1-diphosphate + 2 H(+) [RHEA:12733]

Sub-pathway: deamido-NAD(+) from nicotinate D-ribonucleotide
Step 1 of 1: nicotinate-nucleotide adenylyltransferase (EC 2.7.7.18). Genes: nadD (C8P67_105248, A0A3E0ENZ8)
  nicotinate beta-D-ribonucleotide + ATP + H(+) = deamido-NAD(+) + diphosphate [RHEA:22860]

Sub-pathway: NAD(+) from deamido-NAD(+) (ammonia route)
Step 1 of 1: NAD(+) synthase (EC 6.3.1.5). Genes: C8P67_103388 (A0A3E0EQA1)
  deamido-NAD(+) + NH4(+) + ATP = AMP + diphosphate + NAD(+) + H(+) [RHEA:21188]
